sporopollenin precursors biosynthesis

Organism: Trifolium pratense
Source: RedcloverCyc enzyme list, placed on PMN pathways by enzyme name (computationally predicted pathway/genome database)

Identifier: PWY-6733
Synonyms: sporopollenin monomer biosynthesis
Pathway class: Metabolic Clusters; Plant Cell Structures
Evidence in the reference record: experimental
References: PMID 21193572

Summary (from the reference record of this pathway):
Sporopollenin is a complex polymer that constitutes the outer (exine) layer of spores and pollen wall. The sporopollenin polymer confers on the exine physical strength, chemical inertness and elasticity. The chemical composition of sporopollenin remains poorly characterized due to its extreme resistance to chemical and biological degradations. However limited data indicates the presence of aliphatic polyhydroxy compounds and phenolic hydroxyl groups [PMID 14713155]. Several genes and their encoded enzymes involved in sporopollenin biosynthesis have been identified in the recent years [PMID 21193572, 19700560, 21193570, 17496121, 19218397]. The genetic and biochemical data further suggest that sporopollenin components include hydroxylated fatty acids and their derived tetraketide α-pyrones. The sporopollenin components are presumably coupled with ester and ether linkages. Nonetheless, the exact chemical nature of the sporopollenin polymer and its components still remains to be elucidated. For example, although in vitro enzyme characterization supports the presence of tetraketide α-pyrones but their occurrence in Arabidopsis has not been reported. CYP704B1, CYP703A2, ACOS5, PKSA, PKSB, TKPR1 and TKPR2 are tightly co-expressed.

Reactions in order:
1. lauroyl-CoA + H2O => H+ + laurate + coenzyme A (EC 3.1.2.2; RXN-9627)
   no enzyme is linked to this step in the database
2. laurate + NADPH + dioxygen + H+ => 7-hydroxylaurate + NADP+ + H2O (EC 1.14.13.206; RXN-12186)
   no enzyme is linked to this step in the database
3. coenzyme A + 7-hydroxylaurate + ATP => 7-hydroxylauroyl-CoA + diphosphate + AMP (EC 6.2.1.3; RXN-12184)
   no enzyme is linked to this step in the database
4. 7-hydroxylauroyl-CoA + 3 malonyl-CoA + 2 H+ => 2-(8-hydroxy-2-oxotridecyl)-6-oxopyran-4-olate + 3 CO2 + 4 coenzyme A (RXN-16407)
   enzyme: tetraketide alpha-pyrone synthase, encoded by TP57577_TGAC_V2_GENE17167, TP57577_TGAC_V2_GENE39076, TP57577_TGAC_V2_GENE17166
5. 2-(8-hydroxy-2-oxotridecyl)-6-oxopyran-4-olate + NADPH + H+ => 2-(2,8-dihydroxytridecyl)-6-oxopyran-4-olate + NADP+ (EC 1.1.1; RXN-16406)
   enzyme: tetraketide alpha-pyrone reductase, encoded by TP57577_TGAC_V2_GENE27957
6. 7-hydroxylauroyl-CoA + 2 NADPH + 2 H+ => dodecane-1,7-diol + coenzyme A + 2 NADP+ (EC 1.2.1.84; RXN-16408)
   no enzyme is linked to this step in the database
   follows step 3
7. stearoyl-CoA + H2O => H+ + stearate + coenzyme A (EC 3.1.2.2; RXN-9624)
   no enzyme is linked to this step in the database
8. stearate + dioxygen + a reduced [NADPH-hemoprotein reductase] => 18-hydroxystearate + an oxidized [NADPH-hemoprotein reductase] + H2O (EC 1.14.14.80; RXN-16399)
   no enzyme is linked to this step in the database
9. 18-hydroxystearate + coenzyme A + ATP => 18-hydroxystearoyl-CoA + diphosphate + AMP (EC 6.2.1.3; RXN-16401)
   no enzyme is linked to this step in the database
10. 18-hydroxystearoyl-CoA + 2 NADPH + 2 H+ => 1,18-octadecane-diol + coenzyme A + 2 NADP+ (EC 1.2.1.84; RXN-16405)
   no enzyme is linked to this step in the database
11. oleoyl-CoA + H2O => H+ + oleate + coenzyme A (EC 3.1.2.2; RXN-9666)
   no enzyme is linked to this step in the database
12. oleate + dioxygen + a reduced [NADPH-hemoprotein reductase] => 18-hydroxyoleate + an oxidized [NADPH-hemoprotein reductase] + H2O (EC 1.14.14.80; RXN-16400)
   enzyme: oleate 18-hydroxylase, encoded by TP57577_TGAC_V2_GENE341
13. 18-hydroxyoleate + coenzyme A + ATP => 18-hydroxyoleoyl-CoA + diphosphate + AMP (EC 6.2.1.3; RXN-16402)
   no enzyme is linked to this step in the database
14. 18-hydroxyoleoyl-CoA + 2 NADPH + 2 H+ => (9Z)-octadec-9-ene-1,18-diol + coenzyme A + 2 NADP+ (EC 1.2.1.84; RXN-16404)
   no enzyme is linked to this step in the database
15. palmitoyl-CoA + H2O => H+ + palmitate + coenzyme A (EC 3.1.2.2; PALMITOYL-COA-HYDROLASE-RXN)
   enzyme: palmitoyl-CoA thioesterase, encoded by TP57577_TGAC_V2_GENE28110, TP57577_TGAC_V2_GENE14856, TP57577_TGAC_V2_GENE23532, TP57577_TGAC_V2_GENE37800, TP57577_TGAC_V2_GENE40156, TP57577_TGAC_V2_GENE15034
16. palmitate + dioxygen + a reduced [NADPH-hemoprotein reductase] => 16-hydroxypalmitate + an oxidized [NADPH-hemoprotein reductase] + H2O (EC 1.14.14.80; RXN-16398)
   no enzyme is linked to this step in the database
17. 16-hydroxypalmitate + coenzyme A + ATP => 16-hydroxypalmitoyl-CoA + diphosphate + AMP (EC 6.2.1.3; RXN-16389)
   no enzyme is linked to this step in the database
18. 16-hydroxypalmitoyl-CoA + 2 NADPH + 2 H+ => 1,16-hexadecane-diol + coenzyme A + 2 NADP+ (EC 1.2.1.84; RXN-16403)
   no enzyme is linked to this step in the database

Genes (11): TP57577_TGAC_V2_GENE17167, TP57577_TGAC_V2_GENE39076, TP57577_TGAC_V2_GENE17166, TP57577_TGAC_V2_GENE27957, TP57577_TGAC_V2_GENE341, TP57577_TGAC_V2_GENE28110, TP57577_TGAC_V2_GENE14856, TP57577_TGAC_V2_GENE23532, TP57577_TGAC_V2_GENE37800, TP57577_TGAC_V2_GENE40156, TP57577_TGAC_V2_GENE15034
